A KEGG organism pathway
Organism: Parolsenella catena (Prokaryotes > Bacteria > Actinomycetota > Parolsenella)
Derived from the reference map by orthology, which does not show that the pathway is active here.

Reactions
* L-Glutamate <=> Ammonia + 2-Oxoglutarate. L-Glutamate + NADP+ + H2O <=> 2-Oxoglutarate + Ammonia + NADPH + H+ (R00248, EC 1.4.1.13, 1.4.1.4). Catalysed by glutamate dehydrogenase (NADP+): gdhA (Pcatena_10990); glutamate synthase (NADPH) large chain: gltB (Pcatena_10480); glutamate synthase (NADPH) small chain: gltD_1 (Pcatena_02660), gltD_2 (Pcatena_10470).
* L-Glutamine + 2-Oxoglutarate => L-Glutamate. 2 L-Glutamate + NADP+ <=> L-Glutamine + 2-Oxoglutarate + NADPH + H+ (R00114, EC 1.4.1.13). Catalysed by glutamate synthase (NADPH) large chain: gltB; glutamate synthase (NADPH) small chain: gltD_1, gltD_2.
* L-Glutamate => L-Glutamine. ATP + L-Glutamate + Ammonia <=> ADP + Orthophosphate + L-Glutamine (R00253, EC 6.3.1.2). Catalysed by glutamine synthetase: glnA (Pcatena_03500), Pcatena_05730.
* L-Glutamine => Ammonia + L-Glutamate. L-Glutamine + H2O <=> L-Glutamate + Ammonia (R00256, EC 6.3.5.5). Catalysed by carbamoyl-phosphate synthase large subunit: carB (Pcatena_05620); carbamoyl-phosphate synthase small subunit: carA (Pcatena_05610).
* L-Glutamine => Carbamoyl phosphate. 2 ATP + L-Glutamine + HCO3- + H2O <=> 2 ADP + Orthophosphate + L-Glutamate + Carbamoyl phosphate (R00575, EC 6.3.5.5). Catalysed by carbamoyl-phosphate synthase large subunit: carB; carbamoyl-phosphate synthase small subunit: carA.
* L-Glutamine => D-Glucosamine 6-phosphate. L-Glutamine + D-Fructose 6-phosphate <=> L-Glutamate + D-Glucosamine 6-phosphate (R00768, EC 2.6.1.16). Catalysed by glutamine---fructose-6-phosphate transaminase (isomerizing): glmS (Pcatena_14930).
* L-Glutamine => 5-Phosphoribosylamine. 5-Phosphoribosylamine + Diphosphate + L-Glutamate <=> L-Glutamine + 5-Phospho-alpha-D-ribose 1-diphosphate + H2O (R01072, EC 2.4.2.14). Catalysed by amidophosphoribosyltransferase: purF (Pcatena_00270).
* L-Alanine <=> Pyruvate. L-Alanine + 2-Oxoglutarate <=> Pyruvate + L-Glutamate (R00258, EC 2.6.1.2). Catalysed by alanine-synthesizing transaminase: aspC_4 (Pcatena_13930).
* L-Aspartate <=> Oxaloacetate. L-Aspartate + 2-Oxoglutarate <=> Oxaloacetate + L-Glutamate (R00355, EC 2.6.1.1). Catalysed by aspartate aminotransferase: yhdR (Pcatena_15420).
* L-Aspartate => Oxaloacetate. L-Aspartate + H2O + Oxygen <=> Oxaloacetate + Ammonia + Hydrogen peroxide (R00357, EC 1.4.3.16). Catalysed by L-aspartate oxidase: nadB (Pcatena_03090).
* L-Asparagine => L-Aspartate. L-Asparagine + H2O <=> L-Aspartate + Ammonia (R00485, EC 3.5.1.1). Catalysed by L-asparaginase: ansB (Pcatena_13810); L-asparaginase / beta-aspartyl-peptidase: iaaA (Pcatena_05640).
* L-Aspartate => N6-(1,2-Dicarboxyethyl)-AMP. GTP + IMP + L-Aspartate <=> GDP + Orthophosphate + N6-(1,2-Dicarboxyethyl)-AMP (R01135, EC 6.3.4.4). Catalysed by adenylosuccinate synthase: purA (Pcatena_00190).
* N6-(1,2-Dicarboxyethyl)-AMP => Fumarate. N6-(1,2-Dicarboxyethyl)-AMP <=> Fumarate + AMP (R01083, EC 4.3.2.2). Catalysed by adenylosuccinate lyase: purB (Pcatena_15630).
* L-Aspartate => N-Carbamoyl-L-aspartate. Carbamoyl phosphate + L-Aspartate <=> Orthophosphate + N-Carbamoyl-L-aspartate (R01397, EC 2.1.3.2). Catalysed by aspartate carbamoyltransferase catalytic subunit: pyrB (Pcatena_07350).
* L-Aspartate => N-(L-Arginino)succinate. ATP + L-Citrulline + L-Aspartate <=> AMP + Diphosphate + N-(L-Arginino)succinate (R01954, EC 6.3.4.5). Catalysed by argininosuccinate synthase: argG (Pcatena_11960).
* N-(L-Arginino)succinate => Fumarate. N-(L-Arginino)succinate <=> Fumarate + L-Arginine (R01086, EC 4.3.2.1). Catalysed by argininosuccinate lyase: argH (Pcatena_03250).

Compounds on the reference map, across all species
Ammonia; Pyruvate; L-Glutamate; 2-Oxoglutarate; Oxaloacetate; L-Alanine; Succinate; L-Aspartate; L-Glutamine; Fumarate; L-Asparagine; Citrate; Carbamoyl phosphate; Succinate semialdehyde; 4-Aminobutanoate; D-Glucosamine 6-phosphate; D-Aspartate; N-Carbamoyl-L-aspartate; 2-Oxoglutaramate; N-Acetyl-L-aspartate; 2-Oxosuccinamate; 5-Phosphoribosylamine; N-(L-Arginino)succinate; N6-(1,2-Dicarboxyethyl)-AMP; (S)-1-Pyrroline-5-carboxylate; N-Acetylaspartylglutamate; beta-Citryl-L-glutamate; N-Acetylaspartylglutamylglutamate

This pathway is Alanine, aspartate and glutamate metabolism - Parolsenella catena.
KEGG pathway pcat00250
Class: Metabolism > Amino acid metabolism

Related pathways
* Glycolysis / Gluconeogenesis; Citrate cycle (TCA cycle); Arginine biosynthesis; Purine metabolism; Pyrimidine metabolism; Glycine, serine and threonine metabolism; Monobactam biosynthesis; Lysine biosynthesis; Arginine and proline metabolism; beta-Alanine metabolism; D-Amino acid metabolism; Glutathione metabolism; Amino sugar and nucleotide sugar metabolism; Pyruvate metabolism; Glyoxylate and dicarboxylate metabolism; Butanoate metabolism; C5-Branched dibasic acid metabolism; Nicotinate and nicotinamide metabolism; Pantothenate and CoA biosynthesis; Nitrogen metabolism
